# Lipid metabolism > phytosterol biosynthesis > plant sterol pathway > delta7-sterol C-5 desaturase

Organism: Fragaria vesca
Source: MapMan bin assignment (PLAZA 5.0)

Genes assigned to this bin (1):
- FvH4_2g26170

Identifier: 5.5.1.5
Parent bin: Lipid metabolism > phytosterol biosynthesis > plant sterol pathway
